Organism: Chrysomya rufifacies. Proteins placed by automatic annotation (unreviewed entries).

Member: cytochrome-c oxidase (EC 7.1.1.9). Genes: COI (A4K9X2), COX1 (A0A097F5W0), A0A1W5PWF2, A0A1W5Q0Q2
  4 Fe(II)-[cytochrome c] + O2 + 8 H(+)(in) = 4 Fe(III)-[cytochrome c] + 2 H2O + 4 H(+)(out) [RHEA:11436]

Pathway: oxidative phosphorylation (energy metabolism) in Chrysomya rufifacies.
